Heme synthesis in Capnocytophaga sp oral taxon 329 str F0087
Subsystem of AGORA2 Capnocytophaga sp oral taxon 329 str F0087, a genome-scale metabolic model of Capnocytophaga sp oral taxon 329 str F0087, version 2.01. It holds 5 reactions and 4 genes.

- L-Glutamate 1-semialdehyde ⇌ 5-Amino-4-oxopentanoate in the cytosol. glutamate-1-semialdehyde aminotransferase (EC 5.4.3.8), encoded by HMPREF9074_RS03080.
- 2 5-Amino-4-oxopentanoate → 2 Water + proton + Porphobilinogen in the cytosol. Porphobilinogen Synthase (EC 4.2.1.24), encoded by HMPREF9074_RS04970.
- 4 proton + Uroporphyrinogen III → 4 Carbon dioxide + Coproporphyrinogen III in the cytosol. Uroporphyrinogen Decarboxylase (Uroporphyrinogen Iii) (EC 4.1.1.37), encoded by HMPREF9074_RS09210.
- Coproporphyrinogen III + 2 proton + O2 → 2 Carbon dioxide + 2 Water + Protoporphyrinogen IX in the cytosol. Coproporphyrinogen Oxidase (O2 Required) (EC 1.3.3.3), encoded by HMPREF9074_RS08755.
- UroporphyrinogenI + 4 proton → 4 Carbon dioxide + Coproporphyrinogen I in the cytosol. uroporphyrinogen decarboxylase (uroporphyrinogen I) (EC 4.1.1.37), encoded by HMPREF9074_RS09210.